Organism: Zea mays Tzi8
Source: MaizeGDB_E2P2_Tzi8 E2P2 pathway table (computationally predicted pathway/genome database)
The source copy stores no step order; order and directions below are inferred from shared metabolites.

Steps:
1. ATP + acetyl-CoA + hydrogen carbonate => ADP + phosphate + malonyl-CoA + H+ (EC 6.4.1.2)
   enzyme: acetyl-CoA carboxylase, encoded by Zm00042ab029710, Zm00042ab066230, Zm00042ab087920, Zm00042ab162680, Zm00042ab233340, Zm00042ab440000
2. an acetyl-[acp] + a malonyl-[acp] + H+ => a soluble [acyl-carrier protein] + an acetoacetyl-[acp] + CO2 (EC 2.3.1.41, 2.3.1.179)
   enzyme: beta-ketoacyl-[acyl-carrier-protein] synthase I, encoded by Zm00042ab112050, Zm00042ab342650, Zm00042ab410490

Genes (9): Zm00042ab029710, Zm00042ab066230, Zm00042ab087920, Zm00042ab162680, Zm00042ab233340, Zm00042ab440000, Zm00042ab112050, Zm00042ab342650, Zm00042ab410490

The pathway described above is: octanoyl-[acyl-carrier protein] biosynthesis (mitochondria, yeast)

Identifier: PWY-7388
Synonyms: octanoyl-ACP biosynthesis (mitochondria, yeast)
Pathway class: Fatty Acid Biosynthesis
Evidence in the reference record: computational
